Taar1
Organism: Mus musculus (translated from human by orthology)
Identifier: Q923Y8
Protein name: Trace amine-associated receptor 1

Regulation collected from pathway and interaction resources:
- Ar (Androgen receptor) regulates transcription of Taar1 [HTRIdb; PMID 20610535]
- E2f4 (Transcription factor E2F4) regulates transcription of Taar1 [HTRIdb; PMID 17531812]